Carbohydrate metabolism > nucleotide sugar biosynthesis > UDP-D-xylose biosynthesis
Physcomitrium patens, MapMan bin assignment (MapMan store resource 542)

Identifier: 3.13.5
Parent bin: Carbohydrate metabolism > nucleotide sugar biosynthesis
Child terms with annotated genes: Carbohydrate metabolism > nucleotide sugar biosynthesis > UDP-D-xylose biosynthesis > UDP-D-glucuronic acid decarboxylase (5); Carbohydrate metabolism > nucleotide sugar biosynthesis > UDP-D-xylose biosynthesis > UDP-D-apiose / UPD-D-xylose synthetase (1)

Carbohydrate metabolism > nucleotide sugar biosynthesis > UDP-D-xylose biosynthesis > UDP-D-glucuronic acid decarboxylase (5):
- pp3c15_6920v3.1
- pp3c10_11730v3.1
- pp3c4_23720v3.1
- pp3c10_11740v3.1
- pp3c14_15630v3.1

Carbohydrate metabolism > nucleotide sugar biosynthesis > UDP-D-xylose biosynthesis > UDP-D-apiose / UPD-D-xylose synthetase (1):
pp3c23_14120v3.1
